(R)-pantothenate biosynthesis in Nocardioides ginsengisegetis

Class: Cofactor biosynthesis. Proteins placed by automatic annotation (unreviewed entries).

Sub-pathway: (R)-pantoate from 3-methyl-2-oxobutanoate
Step 1 of 2: 3-methyl-2-oxobutanoate hydroxymethyltransferase (EC 2.1.2.11). Genes: panB (FB382_001147, A0A7W3P8Y1)
  (6R)-5,10-methylene-5,6,7,8-tetrahydrofolate + 3-methyl-2-oxobutanoate + H2O = 2-dehydropantoate + (6S)-5,6,7,8-tetrahydrofolate [RHEA:11824]

Sub-pathway: beta-alanine from L-aspartate
Step 1 of 1: aspartate 1-decarboxylase (EC 4.1.1.11). Genes: panD (FB382_003495, A0A7W3J2W2)
  L-aspartate + H(+) = beta-alanine + CO2 [RHEA:19497]

Sub-pathway: (R)-pantothenate from (R)-pantoate and beta-alanine
Step 1 of 1: pantoate--beta-alanine ligase (AMP-forming) (EC 6.3.2.1). Genes: panC (FB382_003496, A0A7W3J2Y5)
  (R)-pantoate + beta-alanine + ATP = (R)-pantothenate + AMP + diphosphate + H(+) [RHEA:10912]
